# Multi-process regulation > phosphatidylinositol and inositol phosphate system > biosynthesis > inositol phosphate kinase activities > inositol trisphosphate kinase (ITPK4)

Organism: Coffea canephora
Source: MapMan bin assignment (PLAZA 5.0)

Genes assigned to this bin (1):
- Cc03_g15960

Identifier: 27.5.1.5.4
Parent bin: Multi-process regulation > phosphatidylinositol and inositol phosphate system > biosynthesis > inositol phosphate kinase activities
